Organism: Mus musculus (translated from human by orthology)
Evidence: text mining, prediction, high-throughput screens or automatic expansion of pathway diagrams; not curated as such by hand

Text-mined or predicted regulation:
1. Transcription factors without a cited paper, each regulates transcription of [this gene product]: Cebpa, Ctcf, Egr1, Esr1, Fos, Foxa1, Stat1, Tfap2c [PAZAR, DoRothEA confidence D]; Ebf1 [ENCODE-proximal]

Target: Tmem130
Identifier: Q6NXM3
Protein name: Transmembrane protein 130